Pathway: Styrene degradation - Planococcus rifietoensis
KEGG pathway prt00643
Organism: Planococcus rifietoensis (Prokaryotes > Bacteria > Bacilli > Planococcus)
The steps and any description are KEGG's general ones. This genome's genes are matched to them by orthology.
Class: Metabolism > Xenobiotics biodegradation and metabolism

Reactions:
* Acrylamide => Acrylic acid. Acrylic acid + Ammonia <=> Acrylamide + H2O (R05551, EC 3.5.1.4). Catalysed by amidase: AUC31_05310, AUC31_06790, AUC31_11095, AUC31_12840.
* 3-Vinylcatechol => 2-Hydroxy-6-oxoocta-2,4,7-trienoate. 3-Vinylcatechol + Oxygen <=> 2-Hydroxy-6-oxoocta-2,4,7-trienoate (R05404, EC 1.13.11.2). Catalysed by catechol 2,3-dioxygenase: AUC31_08245.
* 2-Phenylacetamide => Phenylacetic acid. 2-Phenylacetamide + H2O <=> Phenylacetic acid + Ammonia (R02540, EC 3.5.1.4). Catalysed by amidase: AUC31_05310, AUC31_06790, AUC31_11095, AUC31_12840.
